ATP-driven transport in Carnobacterium inhibens subsp gilichinskyi WN1359
Subsystem of EMBL GEMs Carnobacterium inhibens subsp gilichinskyi WN1359, a genome-scale metabolic model of Carnobacterium inhibens subsp gilichinskyi WN1359. It holds 3 reactions and 8 genes.
The model file names no subsystems; reactions are grouped by the subsystem or pathway that their identifiers have in BiGG, VMH, KEGG or MetaCyc, so a group may be only a fragment of its pathway.

1. L-arginine transport via ABC system (ARGabc), EC 3.6.3.21
   ATP [cytosol] + H2O [cytosol] + L-Arginine [extracellular space] => ADP [cytosol] + L-Arginine [cytosol] + H+ [cytosol] + Phosphate [cytosol]
   Genes: WP_023177462.1 and WP_023178852.1 and WP_043945599.1

2. Raffinose transport via ABC system (import) (RAFFabc)
   ATP [cytosol] + H2O [cytosol] + Raffinose [extracellular space] => ADP [cytosol] + H+ [cytosol] + Phosphate [cytosol] + Raffinose [cytosol]

3. L-threonine transport via ABC system (THRabc)
   ATP [cytosol] + H2O [cytosol] + L-Threonine [extracellular space] => ADP [cytosol] + H+ [cytosol] + Phosphate [cytosol] + L-Threonine [cytosol]
   Genes: WP_023178552.1 and WP_023178554.1 and WP_023178556.1 and WP_023178558.1 and WP_043945697.1

Genes: WP_023177462.1, WP_023178852.1, WP_043945599.1, WP_023178552.1, WP_023178554.1, WP_023178556.1, WP_023178558.1, WP_043945697.1